Target: DUSP9
Organism: Homo sapiens
Evidence: text mining, prediction, high-throughput screens or automatic expansion of pathway diagrams; not curated as such by hand
Identifier: Q99956
Protein name: Dual specificity protein phosphatase 9

Text-mined or predicted regulation:
1. Transcription factors without a cited paper, each regulates transcription of DUSP9: CEBPA, CTCF, EGR1, HNF4A, MITF, SOX2, TFAP2C [PAZAR, DoRothEA confidence D]; CEBPB, E2F6, GATA2, JUND, MAX, TAL1 [ENCODE-distal]; CEBPD, CTCFL, ETV4, HBP1, ZBTB7A, ZNF175 [ReMap, DoRothEA confidence D]; E2F1 [JASPAR, PAZAR, DoRothEA confidence C]; HNF4G [HOCOMOCO, ReMap, DoRothEA confidence C]